Biotin metabolism - Tsukamurella tyrosinosolvens
KEGG pathway tsm00780
Organism: Tsukamurella tyrosinosolvens (Prokaryotes > Bacteria > Actinomycetota > Tsukamurella)
The steps and any description are KEGG's general ones. This genome's genes are matched to them by orthology.
Class: Metabolism > Metabolism of cofactors and vitamins

Biotin (vitamin H or vitamin B7) is the essential cofactor of biotin-dependent carboxylases, such as pyruvate carboxylase and acetyl-CoA carboxylase. Mammals cannot synthesize biotin, while in bacteria, fungi, and plants it is synthesized from pimelate thioester through different pathways. In E. coli and many organisms, pimelate thioester is derived from malonyl-ACP. The pathway starts with the methylation to malonyl-ACP methyl ester, followed by the fatty acid chain elongation cycle to form pimeloyl-ACP methyl ester, which is then demethylated to form pimeloyl-ACP. Pimeloyl-ACP is converted to biotin through the final four steps in the biotin bicyclic ring assembly, which are conserved among biotin-producing organisms. In B. subtilis, biotin is derived from pimeloyl-ACP formed by oxidative cleavage of long-chain acyl-ACPs. Some bacteria synthesize biotin from pimeloyl-CoA derived from pimelate. Biotin is covalently attached to biotin-dependent carboxylase by biotin protein ligase, also known as holocarboxylase synthase in mammals, to form an active holocarboxylase. After degradation of the biotinylated carboxylase into biocytin, it is further degraded by biotinidase to release free biotin, which is recycled in holocarboxylase synthesis. Biotin is catabolized by beta-oxidation of the valeric acid side chain or oxidation of sulfur in the heterocyclic ring.

Biotin biosynthesis, pimeloyl-ACP/CoA => biotin (module M00123, complete in this genome):
1) Pimeloyl-[acyl-carrier protein] => 8-Amino-7-oxononanoate. Pimeloyl-[acyl-carrier protein] + L-Alanine <=> 8-Amino-7-oxononanoate + Acyl-carrier protein + CO2 (R10124, EC 2.3.1.47). Catalysed by 8-amino-7-oxononanoate synthase: ASU32_10845.
2) New starting compound: Pimeloyl-CoA => 8-Amino-7-oxononanoate. Pimeloyl-CoA + L-Alanine <=> 8-Amino-7-oxononanoate + CoA + CO2 (R03210, EC 2.3.1.47). Catalysed by 8-amino-7-oxononanoate synthase: ASU32_10845.
3) 8-Amino-7-oxononanoate => 7,8-Diaminononanoate. S-Adenosyl-L-methionine + 8-Amino-7-oxononanoate <=> S-Adenosyl-4-methylthio-2-oxobutanoate + 7,8-Diaminononanoate (R03231, EC 2.6.1.62). Catalysed by adenosylmethionine---8-amino-7-oxononanoate aminotransferase: ASU32_10840.
4) 7,8-Diaminononanoate => Dethiobiotin. ATP + 7,8-Diaminononanoate + CO2 <=> ADP + Orthophosphate + Dethiobiotin (R03182, EC 6.3.3.3). Catalysed by dethiobiotin synthetase: ASU32_10850.
5) Dethiobiotin => Biotin. Dethiobiotin + Sulfur donor + 2 S-Adenosyl-L-methionine + 2 e- + 2 H+ <=> Biotin + 2 L-Methionine + 2 5'-Deoxyadenosine (R01078, EC 2.8.1.6). Catalysed by biotin synthase: ASU32_10860.

Further reactions:
  3-Ketoglutaryl-[acp] methyl ester => 3-Hydroxyglutaryl-[acp] methyl ester. 3-Ketoglutaryl-[acp] methyl ester + NADPH + H+ <=> 3-Hydroxyglutaryl-[acp] methyl ester + NADP+ (R10116, EC 1.1.1.100). Catalysed by 3-oxoacyl-[acyl-carrier protein] reductase: ASU32_02130, ASU32_02315, ASU32_09385, ASU32_09995.
  3-Ketopimeloyl-[acp] methyl ester => 3-Hydroxypimeloyl-[acp] methyl ester. 3-Ketopimeloyl-[acp] methyl ester + NADPH + H+ <=> 3-Hydroxypimeloyl-[acp] methyl ester + NADP+ (R10120, EC 1.1.1.100). Catalysed by 3-oxoacyl-[acyl-carrier protein] reductase: ASU32_02130, ASU32_02315, ASU32_09385, ASU32_09995.
  8-Amino-7-(carboxyamino)nonanoate => Dethiobiotin. 8-Amino-7-(carboxyamino)nonanoate + ATP <=> Dethiobiotin + ADP + Orthophosphate (R12934, EC 6.3.3.3). Catalysed by dethiobiotin synthetase: ASU32_10850.
  Biotin => Biotinyl-5'-AMP. ATP + Biotin <=> Diphosphate + Biotinyl-5'-AMP (R01074, EC 6.3.4.15). Catalysed by BirA family transcriptional regulator, biotin operon repressor / biotin---[acetyl-CoA-carboxylase] ligase: ASU32_17840.
  Biotinyl-5'-AMP => Holo-[carboxylase]. Biotinyl-5'-AMP + Apo-[carboxylase] <=> AMP + Holo-[carboxylase] (R05145, EC 6.3.4.15). Catalysed by BirA family transcriptional regulator, biotin operon repressor / biotin---[acetyl-CoA-carboxylase] ligase: ASU32_17840.

Modules complete in this genome:
  Biotin biosynthesis, pimeloyl-ACP/CoA => biotin (M00123)
